S-adenosyl-L-methionine biosynthesis in Actinomadura verrucosospora

Class: Amino-acid biosynthesis. Proteins placed by automatic annotation (unreviewed entries).

Sub-pathway: S-adenosyl-L-methionine from L-methionine
Step 1 of 1: methionine adenosyltransferase (EC 2.5.1.6). Genes: metK (ACTIVE_8201, A0A7D4AV61)
  L-methionine + ATP + H2O = S-adenosyl-L-methionine + phosphate + diphosphate [RHEA:21080]
